A KEGG organism pathway
Organism: Flavobacterium adiutor (Prokaryotes > Bacteria > Bacteroidota > Flavobacterium)
The steps and any description are KEGG's general ones. This genome's genes are matched to them by orthology.
Only part of this genome's gene assignments is listed here.

Reactions:
Acetate <=> Acetyl-CoA. ATP + Acetate + CoA <=> AMP + Diphosphate + Acetyl-CoA (R00235, EC 6.2.1.1). Catalysed by acetyl-CoA synthetase: acs (ACNC7R_10290).
D-Fructose 6-phosphate => D-Fructose 1,6-bisphosphate. ATP + D-Fructose 6-phosphate <=> ADP + D-Fructose 1,6-bisphosphate (R00756, EC 2.7.1.11). Catalysed by 6-phosphofructokinase 1: pfkA (ACNC7R_08645).
3-Phosphonooxypyruvate => O-Phospho-L-serine. O-Phospho-L-serine + 2-Oxoglutarate <=> 3-Phosphonooxypyruvate + L-Glutamate (R04173, EC 2.6.1.52). Catalysed by phosphoserine aminotransferase: serC (ACNC7R_14900).

Name of this pathway: Methane metabolism - Flavobacterium adiutor
KEGG pathway fadi00680
Class: Metabolism > Energy metabolism

Methane is metabolized principally by methanotrophs and methanogens in the global carbon cycle. Methanotrophs consume methane as the only source of carbon, while methanogens produce methane as a metabolic byproduct. Methylotrophs, which are microorganisms that can obtain energy for growth by oxidizing one-carbon compounds, such as methanol and methane, are situated between methanotrophs and methanogens. Methanogens can obtain energy for growth by converting a limited number of substrates to methane under anaerobic conditions. Three types of methanogenic pathways are known: CO2 to methane, methanol to methane, and acetate to methane. Methanogens use 2-mercaptoethanesulfonate (CoM; coenzyme M) as the terminal methyl carrier in methanogenesis and have four enzymes for CoM biosynthesis. Coenzyme B-Coenzyme M heterodisulfide reductase (Hdr), requiring for the final reaction steps of methanogenic pathway, is divided into two types: cytoplasmic HdrABC in most methanogens and membrane-bound HdrED in Methanosarcina species. In methanotrophs and methyltrophs methane is oxidized to form formaldehyde, which is at the diverging point for further oxidation to CO2 for energy source and assimilation for biosynthesis. There are three pathways that convert formaldehyde to C2 or C3 compounds: serine pathway, ribulose monophosphate pathway, and xylulose monophosphate pathway. The first two pathways are found in prokaryotes and the third is found in yeast. As a special case of methylotrophs, various amines can be used as carbon sources in trimethylamine metabolism.
